L-serine biosynthesis in Insolitispirillum peregrinum

Class: Amino-acid biosynthesis. Proteins placed by automatic annotation (unreviewed entries).

Sub-pathway: L-serine from 3-phospho-D-glycerate
Step 1 of 3: phosphoglycerate dehydrogenase (EC 1.1.1.95); 2-oxoglutarate reductase (EC 1.1.1.399). Genes: SAMN05421779_103183 (A0A1N7L964)
  (2R)-3-phosphoglycerate + NAD(+) = 3-phosphooxypyruvate + NADH + H(+) [RHEA:12641]
  (R)-2-hydroxyglutarate + NAD(+) = 2-oxoglutarate + NADH + H(+) [RHEA:49612]
Step 2 of 3: phosphoserine transaminase (EC 2.6.1.52). Genes: SAMN05421779_101406 (A0A1N7INS0)
  O-phospho-L-serine + 2-oxoglutarate = 3-phosphooxypyruvate + L-glutamate [RHEA:14329]
Step 3 of 3: phosphoserine phosphatase (EC 3.1.3.3). Genes: SAMN05421779_103559 (A0A1N7LU98)
  O-phospho-D-serine + H2O = D-serine + phosphate [RHEA:24873]
  O-phospho-L-serine + H2O = L-serine + phosphate [RHEA:21208]
